# Protein modification > phosphorylation > TKL protein kinase superfamily > URK kinase families > protein kinase (URK-1)

Organism: Schrenkiella parvula
Source: MapMan bin assignment (PLAZA 5.0)

Genes assigned to this bin (3):
- Sp1g36620
- Sp3g17380
- Sp6g23140

Identifier: 18.4.1.29.1
Parent bin: Protein modification > phosphorylation > TKL protein kinase superfamily > URK kinase families
